# Mycolic acid biosynthesis - Chlamydia psittaci 6BC
KEGG pathway chp00074
Organism: Chlamydia psittaci 6BC (Prokaryotes > Bacteria > Chlamydiota > Chlamydia)
The steps and any description are KEGG's general ones. This genome's genes are matched to them by orthology.
Only part of this genome's gene assignments is listed here.
Class: Metabolism > Lipid metabolism

Mycolic acids are alpha-alkyl, beta-hydroxy long-chain fatty acids, which are essential components of the cell walls of mycobacteria and related bacteria such as Nocardia and Rhodococcus. The structures of mycolic acids are composed of a meromycolic chain and an alpha-branch. Functional groups and carbon chain lengths vary depending on the genus, species and strain levels of bacteria. Corynebacteria also synthesize mycolic acids, called corynomycolic acids, which are shorter and less modified than mycobacterial mycolic acids. In mycobacteria, the biosynthetic pathway starts with de novo synthesis and elongation of fatty acids by FAS I and FAS II, respectively. FAS II products undergo further elongation, desaturation and modification to produce meromycolic acids, while carboxylation of very-long-chain acyl-CoA further elongated by FAS I yields carboxyacyl-CoA (alpha-branch). Mycolic beta-ketoester formed by condensation of the activated meromycolic chain and the carboxylated acyl chain, upon reduction, leads to the mature mycolate, TMM (trehalose monomycolate). Mycolyltransferase (Ag85) then catalyzes the transfer of a mycolate from TMM to the cell wall arabinogalactan and to other TMMs to form mAGP and TDM (trehalose dimycolate), respectively.

Reactions
  Malonyl-CoA + Acyl-carrier protein => Malonyl-[acyl-carrier protein]. Malonyl-CoA + Acyl-carrier protein <=> CoA + Malonyl-[acyl-carrier protein] (R01626, EC 2.3.1.39). Catalysed by [acyl-carrier-protein] S-malonyltransferase: fabD (CPSIT_0526).
  Apo-[acyl-carrier protein] => Acyl-carrier protein. CoA + Apo-[acyl-carrier protein] <=> Adenosine 3',5'-bisphosphate + Acyl-carrier protein (R01625, EC 2.7.8.7). Catalysed by holo-[acyl-carrier protein] synthase: acpS (CPSIT_0508).
